Organism: Medicago truncatula
Source: MapMan bin assignment (PLAZA 5.0)

Factor (2):
Medtr1g017880, Medtr8g014080

Factor (1):
Medtr5g092370

Factor (1):
Medtr1g089260

MapMan bin: Protein biosynthesis > ribosome biogenesis > small ribosomal subunit (SSU) > SSU processome > pre-40S ribosomal subunit nuclear assembly > UtpA module
Identifier: 17.1.3.2.1.2
Parent bin: Protein biosynthesis > ribosome biogenesis > small ribosomal subunit (SSU) > SSU processome > pre-40S ribosomal subunit nuclear assembly
Child terms with annotated genes: Protein biosynthesis > ribosome biogenesis > small ribosomal subunit (SSU) > SSU processome > pre-40S ribosomal subunit nuclear assembly > UtpA module > assembly factor (UTP4/PCN) (2); Protein biosynthesis > ribosome biogenesis > small ribosomal subunit (SSU) > SSU processome > pre-40S ribosomal subunit nuclear assembly > UtpA module > assembly factor (UTP10) (1); Protein biosynthesis > ribosome biogenesis > small ribosomal subunit (SSU) > SSU processome > pre-40S ribosomal subunit nuclear assembly > UtpA module > assembly factor (SWA1) (1)
